Organism: Pseudomonas oryzae. Proteins placed by automatic annotation (unreviewed entries).

Sub-pathway: UDP-alpha-D-glucuronate from UDP-alpha-D-glucose
Step 1 of 1: UDP-glucose 6-dehydrogenase (EC 1.1.1.22). Genes: SAMN05216221_0426 (A0A1H1M730)
  UDP-alpha-D-glucose + 2 NAD(+) + H2O = UDP-alpha-D-glucuronate + 2 NADH + 3 H(+) [RHEA:23596]

Pathway: UDP-alpha-D-glucuronate biosynthesis (nucleotide-sugar biosynthesis) in Pseudomonas oryzae.
